Pathway: Ubiquinone and other terpenoid-quinone biosynthesis - Corynebacterium kutscheri
KEGG pathway cku00130
Organism: Corynebacterium kutscheri (Prokaryotes > Bacteria > Actinomycetota > Corynebacterium)
The steps and any description are KEGG's general ones. This genome's genes are matched to them by orthology.
Class: Metabolism > Metabolism of cofactors and vitamins

[Menaquinone biosynthesis, chorismate (+ polyprenyl-PP) => menaquinol (module M00116, partly present)]
Step 1: Chorismate <=> Isochorismate (R01717, EC 5.4.4.2). Catalysed by isochorismate synthase: menF (UL82_04210).
Step 2: Isochorismate => 2-Succinyl-5-enolpyruvyl-6-hydroxy-3-cyclohexene-1-carboxylate. Isochorismate + 2-Oxoglutarate <=> 2-Succinyl-5-enolpyruvyl-6-hydroxy-3-cyclohexene-1-carboxylate + CO2 (R08165, EC 2.2.1.9). Catalysed by 2-succinyl-5-enolpyruvyl-6-hydroxy-3-cyclohexene-1-carboxylate synthase: menD (UL82_01355).
Step 3: 2-Succinyl-5-enolpyruvyl-6-hydroxy-3-cyclohexene-1-carboxylate => (1R,6R)-6-Hydroxy-2-succinylcyclohexa-2,4-diene-1-carboxylate. Reaction R08166. No gene is listed for this step.
Step 4: (1R,6R)-6-Hydroxy-2-succinylcyclohexa-2,4-diene-1-carboxylate => 2-Succinylbenzoate. 2-Succinylbenzoate + H2O <=> (1R,6R)-6-Hydroxy-2-succinylcyclohexa-2,4-diene-1-carboxylate (R04031, EC 4.2.1.113). Catalysed by o-succinylbenzoate synthase: menC (UL82_01350).
Step 5: 2-Succinylbenzoate => 2-Succinylbenzoyl-CoA. ATP + 2-Succinylbenzoate + CoA <=> AMP + Diphosphate + 2-Succinylbenzoyl-CoA (R04030, EC 6.2.1.26). Catalysed by o-succinylbenzoate---CoA ligase: menE (UL82_01340).
Step 6: 2-Succinylbenzoyl-CoA <=> 1,4-Dihydroxy-2-naphthoyl-CoA. 2-Succinylbenzoyl-CoA <=> 1,4-Dihydroxy-2-naphthoyl-CoA + H2O (R07263, EC 4.1.3.36). Catalysed by naphthoate synthase: menB (UL82_01345).
Step 7: 1,4-Dihydroxy-2-naphthoyl-CoA => 1,4-Dihydroxy-2-naphthoate. 1,4-Dihydroxy-2-naphthoyl-CoA + H2O <=> 1,4-Dihydroxy-2-naphthoate + CoA (R07262, EC 3.1.2.28). Catalysed by 1,4-dihydroxy-2-naphthoyl-CoA hydrolase: UL82_05030.
Step 8: 1,4-Dihydroxy-2-naphthoate + all-trans-Polyprenyl diphosphate => Demethylmenaquinol. all-trans-Polyprenyl diphosphate + 1,4-Dihydroxy-2-naphthoate <=> Demethylmenaquinol + Diphosphate + CO2 (R10757, EC 2.5.1.74). Catalysed by 1,4-dihydroxy-2-naphthoate polyprenyltransferase: menA (UL82_01335).
Step 9: Demethylmenaquinol => Menaquinol. Demethylmenaquinol + S-Adenosyl-L-methionine <=> Menaquinol + S-Adenosyl-L-homocysteine (R09736, EC 2.1.1.163). Catalysed by demethylmenaquinone methyltransferase / 2-methoxy-6-polyprenyl-1,4-benzoquinol methylase: ubiE (UL82_01370).

[Further reactions]
* 2-Methoxy-6-all-trans-polyprenyl-1,4-benzoquinol => 5-Methoxy-2-methyl-3-(all-trans-polyprenyl)benzene-1,4-diol. S-Adenosyl-L-methionine + 2-Methoxy-6-all-trans-polyprenyl-1,4-benzoquinol <=> S-Adenosyl-L-homocysteine + 5-Methoxy-2-methyl-3-(all-trans-polyprenyl)benzene-1,4-diol (R09737, EC 2.1.1.201). Catalysed by demethylmenaquinone methyltransferase / 2-methoxy-6-polyprenyl-1,4-benzoquinol methylase: ubiE.
* 2-Polyprenyl-6-methoxy-1,4-benzoquinone + S-Adenosyl-L-methionine <=> 2-Polyprenyl-3-methyl-6-methoxy-1,4-benzoquinone + S-Adenosyl-L-homocysteine (R08774). Catalysed by demethylmenaquinone methyltransferase / 2-methoxy-6-polyprenyl-1,4-benzoquinol methylase: ubiE.
